Triacylglycerol biosynthesis in Actinomycetospora corticicola

Class: Glycerolipid metabolism. Proteins placed by automatic annotation (unreviewed entries).

Member: diacylglycerol O-acyltransferase (EC 2.3.1.20). Genes: BJ983_001202 (A0A7Y9DTE6), BJ983_004911 (A0A7Y9E054), BJ983_005040 (A0A7Y9E0F7), BJ983_006013 (A0A7Y9E2D6), BJ983_005894 (A0A7Y9E2G8), BJ983_002441 (A0A7Y9J6B1), BJ983_003068 (A0A7Y9J6E3)
  an acyl-CoA + a 1,2-diacyl-sn-glycerol = a triacyl-sn-glycerol + CoA [RHEA:10868]
